Organism: Komagataeibacter rhaeticus. Proteins placed by automatic annotation (unreviewed entries).

Sub-pathway: UDP-N-acetyl-alpha-D-glucosamine from N-acetyl-alpha-D-glucosamine 1-phosphate
Step 1 of 1: UDP-N-acetylglucosamine diphosphorylase (EC 2.7.7.23); glucosamine-1-phosphate N-acetyltransferase (EC 2.3.1.157). Genes: glmU (GWK63_05125, A0A858JN35)
  N-acetyl-alpha-D-glucosamine 1-phosphate + UTP + H(+) = UDP-N-acetyl-alpha-D-glucosamine + diphosphate [RHEA:13509]
  alpha-D-glucosamine 1-phosphate + acetyl-CoA = N-acetyl-alpha-D-glucosamine 1-phosphate + CoA + H(+) [RHEA:13725]

Pathway: UDP-N-acetyl-alpha-D-glucosamine biosynthesis (nucleotide-sugar biosynthesis) in Komagataeibacter rhaeticus.
